Methylerythritol phosphate pathway

Organism: Daucus carota
Source: Plant Reactome R-DCA-1119464; GO: isopentenyl diphosphate biosynthetic process, methylerythritol phosphate pathway (GO:0019288)

Inferred computationally, by protein orthology, from the curated rice pathway; names of forms and residue numbers follow that pathway's proteins.

Parent pathway: Cofactor biosyntheses

Steps, following the curated links (steps without a link are placed after those that make their inputs):

Step 1: 1-deoxy-D-xylulose-5-phosphate synthase
Equation: GA3P + PYR → 1-deoxy-D-xylulose 5-phosphate + CO2
Location: plastid stroma
Catalysed by: 1-deoxy-D-xylulose-5-phosphate synthase, 1-deoxy-D-xylulose-5-phosphate synthase activity (EC 2.2.1.7)
Where:
  GA3P = D-glyceraldehyde 3-phosphate(2-)
  PYR = pyruvate
  1-deoxy-D-xylulose-5-phosphate synthase = any of LOC108202654, LOC108192833

Step 2: 2-C-methyl-D-erythritol-4-phosphate+NADP+->1-deoxy-D-xylulose 5-phosphate+NADPH
Equation: 1-deoxy-D-xylulose 5-phosphate + NADPH → 2-C-methyl-D-erythritol-4-phosphate + NADP+
Location: plastid stroma
Catalysed by: LOC108196592, 1-deoxy-D-xylulose-5-phosphate reductoisomerase activity (EC 1.1.1.267)
Where:
  2-C-methyl-D-erythritol-4-phosphate = 2-C-methyl-D-erythritol 4-(dihydrogen phosphate)
Follows, from another pathway: 1-deoxy-D-xylulose-5-phosphate synthase (in Pyridoxal 5'-phosphate biosynthesis)
Next: step 3

Step 3: 2-C-methyl-D-erythritol 4-phosphate cytidylyltransferase
Equation: 2-C-methyl-D-erythritol-4-phosphate + CTP → 4-(cytidine 5'-diphospho)-2-C-methyl-D-erythritol + PPi
Location: plastid stroma
Catalysed by: Homologues of 2-C-methyl-D-erythritol 4-phosphate cytidylyltransferase (LOC_OS01G66360.1), 2-C-methyl-D-erythritol 4-phosphate cytidylyltransferase activity (EC 2.7.7.60)
Where:
  4-(cytidine 5'-diphospho)-2-C-methyl-D-erythritol = 4-CDP-2-C-methyl-D-erythritol
  Homologues of 2-C-methyl-D-erythritol 4-phosphate cytidylyltransferase (LOC_OS01G66360.1) = any of LOC108214287, LOC108192279
Next: step 4

Step 4: 4-(cytidine 5'-diphospho)-2-C-methyl-D-erythritol kinase
Equation: 4-(cytidine 5'-diphospho)-2-C-methyl-D-erythritol + ATP → 2-phospho-4-(cytidine 5'-diphospho)-2-C-methyl-D-erythritol + ADP
Location: plastid stroma
Catalysed by: LOC108206067, 4-(cytidine 5'-diphospho)-2-C-methyl-D-erythritol kinase activity (EC 2.7.1.148)
Where:
  2-phospho-4-(cytidine 5'-diphospho)-2-C-methyl-D-erythritol = 4-CDP-2-C-methyl-D-erythritol 2-phosphate
Next: step 5

Step 5: 2-C-methyl-D-erythritol 2,4-cyclodiphosphate synthase
Equation: 2-phospho-4-(cytidine 5'-diphospho)-2-C-methyl-D-erythritol → 2-C-methyl-D-erythritol-2,4-cyclodiphosphate + cytidine 5'-monophosphate
Location: plastid stroma
Catalysed by: 2-C-methyl-D-erythritol 2,4-cyclodiphosphate synthase., 2-C-methyl-D-erythritol 2,4-cyclodiphosphate synthase activity (EC 4.6.1.12)
Where:
  2-C-methyl-D-erythritol-2,4-cyclodiphosphate = 2-C-methyl-D-erythritol 2,4-cyclic diphosphate
  2-C-methyl-D-erythritol 2,4-cyclodiphosphate synthase. = any of LOC108206051, Homologues of eukaryotic aspartyl protease domain containing protein (LOC_OS07G40260.1)
  Homologues of eukaryotic aspartyl protease domain containing protein (LOC_OS07G40260.1) = any of LOC108225503, LOC108195945, LOC108212525
Next: step 6

Step 6: 1-hydroxy-2-methyl-2-(E)-butenyl 4-diphosphate+H2O+a protein disulfide->2-C-methyl-D-erythritol-2,4-cyclodiphosphate+a protein dithiol
Equation: 2-C-methyl-D-erythritol-2,4-cyclodiphosphate + a protein dithiol → 1-hydroxy-2-methyl-2-(E)-butenyl 4-diphosphate + a protein disulfide + H2O
Location: plastid stroma
Catalysed by: Homologues of hydroxymethylbutenyl 4-diphosphate synthase (LOC_OS02G39160.1), oxidoreductase activity, acting on CH or CH2 groups, disulfide as acceptor (EC 1.17.4)
Where:
  a protein dithiol = protein dithiol
  1-hydroxy-2-methyl-2-(E)-butenyl 4-diphosphate = (2E)-4-hydroxy-3-methylbut-2-en-1-yl diphosphate
  a protein disulfide = protein disulfide
  Homologues of hydroxymethylbutenyl 4-diphosphate synthase (LOC_OS02G39160.1) = any of LOC108218993, LOC108209472

Step 7: 1-hydroxy-2-methyl-2-(E)-butenyl 4-diphosphate+NAD(P)H+H+->delta3-isopentenyl-PP+NAD(P)++H2O
Equation: 1-hydroxy-2-methyl-2-(E)-butenyl 4-diphosphate + NAD(P)H + H+ → IPPP + H2O + NAD(P)+
Location: plastid stroma
Catalysed by: Homologues of 4-hydroxy-3-methylbut-2-enyl diphosphate reductase (LOC_OS03G52170.1), 4-hydroxy-3-methylbut-2-enyl diphosphate reductase activity (EC 1.17.7.4)
Where:
  NAD(P)H = any of NADH, NADPH
  IPPP = isopentenyl diphosphate(3-)
  NAD(P)+ = any of NAD+, NADP+
  Homologues of 4-hydroxy-3-methylbut-2-enyl diphosphate reductase (LOC_OS03G52170.1) = any of LOC108228008, DCAR_028999, LOC108228046
Next: step 8
Leads on, in another pathway, to: isopentenyl-diphosphate delta-isomerase (in Mevalonate pathway)

Step 8: Isopentenyl-diphosphate delta-isomerase
Equation: IPPP → DMAPP
Location: plastid stroma
Where:
  DMAPP = prenyl diphosphate
Follows, from another pathway: diphosphomevalonate decarboxylase (in Mevalonate pathway)

Step 9: 1-hydroxy-2-methyl-2-(E)-butenyl 4-diphosphate+NAD(P)H+H+->dimethylallyl-PP+NAD(P)++H2O
Equation: 1-hydroxy-2-methyl-2-(E)-butenyl 4-diphosphate + NAD(P)H + H+ → DMAPP + NAD(P)+ + H2O
Location: plastid stroma
Catalysed by: Homologues of 4-hydroxy-3-methylbut-2-enyl diphosphate reductase (LOC_OS03G52170.1), 4-hydroxy-3-methylbut-2-enyl diphosphate reductase activity (EC 1.17.7.4)

Genes (15): DCAR_028999, LOC108192279, LOC108192833, LOC108195945, LOC108196592, LOC108202654, LOC108206051, LOC108206067, LOC108209472, LOC108212525, LOC108214287, LOC108218993, LOC108225503, LOC108228008, LOC108228046